9601 (GEMsforTrophicLevels): Pool reactions (part 2 of 2)
Organism: Pongo abelii
49 reactions and 18 genes.

33. HMR_0558
   0.0005 1-acylglycerol-3P-10,13,16,19-doco + 0.0005 1-acylglycerol-3P-10,13,16-docosa + 0.0005 1-acylglycerol-3P-10-heptade + 0.0005 1-acylglycerol-3P-11,14,17-eico + 0.0005 1-acylglycerol-3P-11,14-eicosa + 0.0005 1-acylglycerol-3P-11-docose + 0.0005 1-acylglycerol-3P-11-eico + 0.0005 1-acylglycerol-3P-12,15,18,21-tetra + 0.0005 1-acylglycerol-3P-13,16,19-doco + 0.0005 1-acylglycerol-3P-13,16-docosa + 0.0005 1-acylglycerol-3P-13-docose + 0.0005 1-acylglycerol-3P-13-eicose + 0.0005 1-acylglycerol-3P-13-octade + 0.0005 1-acylglycerol-3P-15-tetra + 0.0931 1-acylglycerol-3P-4,7,10,13,16,19-doco + 0.0055 1-acylglycerol-3P-4,7,10,13,16-docosa + 0.0286 1-acylglycerol-3P-5,8,11,14,17-eico + 0.0005 1-acylglycerol-3P-5,8,11-eico + 0.0005 1-acylglycerol-3P-5-tetrade + 0.0005 1-acylglycerol-3P-6,9,12,15,18,21-tetra + 0.0005 1-acylglycerol-3P-6,9,12,15,18-tetraco + 0.0025 1-acylglycerol-3P-6,9,12,15-octa + 0.0005 1-acylglycerol-3P-6,9-octa + 0.0329 1-acylglycerol-3P-7,10,13,16,19-docosa + 0.0043 1-acylglycerol-3P-7,10,13,16-docosa + 0.0058 1-acylglycerol-3P-7-hexade + 0.0005 1-acylglycerol-3P-7-octade + 0.0005 1-acylglycerol-3P-7-tetrade + 0.0174 1-acylglycerol-3P-8,11,14,17-eico + 0.0005 1-acylglycerol-3P-8,11-eico + 0.0005 1-acylglycerol-3P-9,12,15,18,21-tetra + 0.0005 1-acylglycerol-3P-9,12,15,18-tetraco + 0.0005 1-acylglycerol-3P-9-eicose + 0.0005 1-acylglycerol-3P-9-heptade + 0.0005 1-acylglycerol-3P-9-octade + 0.0005 1-acylglycerol-3P-9-tetrade + 0.2005 1-acylglycerol-3P-arach + 0.0131 1-acylglycerol-3P-cis-vac + 0.0089 1-acylglycerol-3P-dihomo-gamma + 0.0005 1-acylglycerol-3P-docosa + 0.0005 1-acylglycerol-3P-eico + 0.0011 1-acylglycerol-3P-gamma-lin + 0.0005 1-acylglycerol-3P-heneico + 0.0005 1-acylglycerol-3P-heptade + 0.0005 1-acylglycerol-3P-hexacosa + 0.0005 1-acylglycerol-3P-hexecose + 0.0005 1-acylglycerol-3P-laur + 0.0177 1-acylglycerol-3P-lin + 0.0035 1-acylglycerol-3P-linolen + 0.0055 1-acylglycerol-3P-myrist + 0.0005 1-acylglycerol-3P-nanode + 0.0323 1-acylglycerol-3P-ol + 0.0337 1-acylglycerol-3P-palm + 0.0005 1-acylglycerol-3P-palmn + 0.0005 1-acylglycerol-3P-pentade + 0.4731 1-acylglycerol-3P-stea + 0.0005 1-acylglycerol-3P-tetraco + 0.0005 1-acylglycerol-3P-trico + 0.0005 1-acylglycerol-3P-tridec => 1-acylglycerol-3P-LD-PS pool (liver tissue)  (cytosol)
   Evidence: PMID 16137926

34. HMR_0559
   0.0005 1-acylglycerol-3P-10,13,16,19-doco + 0.0005 1-acylglycerol-3P-10,13,16-docosa + 0.0005 1-acylglycerol-3P-10-heptade + 0.0005 1-acylglycerol-3P-11,14,17-eico + 0.0005 1-acylglycerol-3P-11,14-eicosa + 0.0005 1-acylglycerol-3P-11-docose + 0.0005 1-acylglycerol-3P-11-eico + 0.0005 1-acylglycerol-3P-12,15,18,21-tetra + 0.0005 1-acylglycerol-3P-13,16,19-doco + 0.0005 1-acylglycerol-3P-13,16-docosa + 0.0005 1-acylglycerol-3P-13-docose + 0.0005 1-acylglycerol-3P-13-eicose + 0.0005 1-acylglycerol-3P-13-octade + 0.0005 1-acylglycerol-3P-15-tetra + 0.0269 1-acylglycerol-3P-4,7,10,13,16,19-doco + 0.0124 1-acylglycerol-3P-4,7,10,13,16-docosa + 0.0043 1-acylglycerol-3P-5,8,11,14,17-eico + 0.0005 1-acylglycerol-3P-5,8,11-eico + 0.0005 1-acylglycerol-3P-5-tetrade + 0.0005 1-acylglycerol-3P-6,9,12,15,18,21-tetra + 0.0005 1-acylglycerol-3P-6,9,12,15,18-tetraco + 0.0027 1-acylglycerol-3P-6,9,12,15-octa + 0.0005 1-acylglycerol-3P-6,9-octa + 0.0101 1-acylglycerol-3P-7,10,13,16,19-docosa + 0.0031 1-acylglycerol-3P-7,10,13,16-docosa + 0.0053 1-acylglycerol-3P-7-hexade + 0.0005 1-acylglycerol-3P-7-octade + 0.0005 1-acylglycerol-3P-7-tetrade + 0.0179 1-acylglycerol-3P-8,11,14,17-eico + 0.0005 1-acylglycerol-3P-8,11-eico + 0.0005 1-acylglycerol-3P-9,12,15,18,21-tetra + 0.0005 1-acylglycerol-3P-9,12,15,18-tetraco + 0.0005 1-acylglycerol-3P-9-eicose + 0.0005 1-acylglycerol-3P-9-heptade + 0.0005 1-acylglycerol-3P-9-octade + 0.0005 1-acylglycerol-3P-9-tetrade + 0.2118 1-acylglycerol-3P-arach + 0.0266 1-acylglycerol-3P-cis-vac + 0.0228 1-acylglycerol-3P-dihomo-gamma + 0.0005 1-acylglycerol-3P-docosa + 0.0005 1-acylglycerol-3P-eico + 0.0012 1-acylglycerol-3P-gamma-lin + 0.0005 1-acylglycerol-3P-heneico + 0.0005 1-acylglycerol-3P-heptade + 0.0005 1-acylglycerol-3P-hexacosa + 0.0005 1-acylglycerol-3P-hexecose + 0.0005 1-acylglycerol-3P-laur + 0.0678 1-acylglycerol-3P-lin + 0.0019 1-acylglycerol-3P-linolen + 0.0056 1-acylglycerol-3P-myrist + 0.0005 1-acylglycerol-3P-nanode + 0.136 1-acylglycerol-3P-ol + 0.0678 1-acylglycerol-3P-palm + 0.0005 1-acylglycerol-3P-palmn + 0.0005 1-acylglycerol-3P-pentade + 0.3553 1-acylglycerol-3P-stea + 0.0005 1-acylglycerol-3P-tetraco + 0.0005 1-acylglycerol-3P-trico + 0.0005 1-acylglycerol-3P-tridec => 1-acylglycerol-3P-LD-PI pool (liver tissue)  (cytosol)
   Evidence: PMID 16137927

35. HMR_0560
   0.002 1-acylglycerol-3P-10,13,16,19-doco + 0.002 1-acylglycerol-3P-10,13,16-docosa + 0.002 1-acylglycerol-3P-10-heptade + 0.002 1-acylglycerol-3P-11,14,17-eico + 0.002 1-acylglycerol-3P-11,14-eicosa + 0.002 1-acylglycerol-3P-11-docose + 0.002 1-acylglycerol-3P-11-eico + 0.002 1-acylglycerol-3P-12,15,18,21-tetra + 0.002 1-acylglycerol-3P-13,16,19-doco + 0.002 1-acylglycerol-3P-13,16-docosa + 0.002 1-acylglycerol-3P-13-docose + 0.002 1-acylglycerol-3P-13-eicose + 0.002 1-acylglycerol-3P-13-octade + 0.002 1-acylglycerol-3P-15-tetra + 0.003 1-acylglycerol-3P-4,7,10,13,16,19-doco + 0.002 1-acylglycerol-3P-4,7,10,13,16-docosa + 0.0068 1-acylglycerol-3P-5,8,11,14,17-eico + 0.002 1-acylglycerol-3P-5,8,11-eico + 0.002 1-acylglycerol-3P-5-tetrade + 0.002 1-acylglycerol-3P-6,9,12,15,18,21-tetra + 0.002 1-acylglycerol-3P-6,9,12,15,18-tetraco + 0.002 1-acylglycerol-3P-6,9,12,15-octa + 0.002 1-acylglycerol-3P-6,9-octa + 0.002 1-acylglycerol-3P-7,10,13,16,19-docosa + 0.002 1-acylglycerol-3P-7,10,13,16-docosa + 0.0358 1-acylglycerol-3P-7-hexade + 0.002 1-acylglycerol-3P-7-octade + 0.002 1-acylglycerol-3P-7-tetrade + 0.002 1-acylglycerol-3P-8,11,14,17-eico + 0.002 1-acylglycerol-3P-8,11-eico + 0.002 1-acylglycerol-3P-9,12,15,18,21-tetra + 0.002 1-acylglycerol-3P-9,12,15,18-tetraco + 0.002 1-acylglycerol-3P-9-eicose + 0.002 1-acylglycerol-3P-9-heptade + 0.002 1-acylglycerol-3P-9-octade + 0.002 1-acylglycerol-3P-9-tetrade + 0.0136 1-acylglycerol-3P-arach + 0.0453 1-acylglycerol-3P-cis-vac + 0.002 1-acylglycerol-3P-dihomo-gamma + 0.002 1-acylglycerol-3P-docosa + 0.002 1-acylglycerol-3P-eico + 0.002 1-acylglycerol-3P-gamma-lin + 0.002 1-acylglycerol-3P-heneico + 0.002 1-acylglycerol-3P-heptade + 0.002 1-acylglycerol-3P-hexacosa + 0.002 1-acylglycerol-3P-hexecose + 0.002 1-acylglycerol-3P-laur + 0.025 1-acylglycerol-3P-lin + 0.0075 1-acylglycerol-3P-linolen + 0.011 1-acylglycerol-3P-myrist + 0.002 1-acylglycerol-3P-nanode + 0.061 1-acylglycerol-3P-ol + 0.557 1-acylglycerol-3P-palm + 0.002 1-acylglycerol-3P-palmn + 0.002 1-acylglycerol-3P-pentade + 0.138 1-acylglycerol-3P-stea + 0.002 1-acylglycerol-3P-tetraco + 0.002 1-acylglycerol-3P-trico + 0.002 1-acylglycerol-3P-tridec => 1-acylglycerol-3P-LD-SM pool (liver tissue)  (cytosol)
   Evidence: PMID 16137928

36. HMR_0561
   0.0001 1-acylglycerol-3P-10,13,16,19-doco + 0.0001 1-acylglycerol-3P-10,13,16-docosa + 0.0001 1-acylglycerol-3P-10-heptade + 0.0001 1-acylglycerol-3P-11,14,17-eico + 0.0001 1-acylglycerol-3P-11,14-eicosa + 0.0001 1-acylglycerol-3P-11-docose + 0.0001 1-acylglycerol-3P-11-eico + 0.0001 1-acylglycerol-3P-12,15,18,21-tetra + 0.0001 1-acylglycerol-3P-13,16,19-doco + 0.0001 1-acylglycerol-3P-13,16-docosa + 0.0001 1-acylglycerol-3P-13-docose + 0.0001 1-acylglycerol-3P-13-eicose + 0.0001 1-acylglycerol-3P-13-octade + 0.0001 1-acylglycerol-3P-15-tetra + 0.0081 1-acylglycerol-3P-4,7,10,13,16,19-doco + 0.0016 1-acylglycerol-3P-4,7,10,13,16-docosa + 0.0003 1-acylglycerol-3P-5,8,11,14,17-eico + 0.0001 1-acylglycerol-3P-5,8,11-eico + 0.0001 1-acylglycerol-3P-5-tetrade + 0.0001 1-acylglycerol-3P-6,9,12,15,18,21-tetra + 0.0001 1-acylglycerol-3P-6,9,12,15,18-tetraco + 0.0025 1-acylglycerol-3P-6,9,12,15-octa + 0.0001 1-acylglycerol-3P-6,9-octa + 0.0018 1-acylglycerol-3P-7,10,13,16,19-docosa + 0.0032 1-acylglycerol-3P-7,10,13,16-docosa + 0.0229 1-acylglycerol-3P-7-hexade + 0.0001 1-acylglycerol-3P-7-octade + 0.0001 1-acylglycerol-3P-7-tetrade + 0.0001 1-acylglycerol-3P-8,11,14,17-eico + 0.0001 1-acylglycerol-3P-8,11-eico + 0.0001 1-acylglycerol-3P-9,12,15,18,21-tetra + 0.0001 1-acylglycerol-3P-9,12,15,18-tetraco + 0.0001 1-acylglycerol-3P-9-eicose + 0.0001 1-acylglycerol-3P-9-heptade + 0.0001 1-acylglycerol-3P-9-octade + 0.0001 1-acylglycerol-3P-9-tetrade + 0.0521 1-acylglycerol-3P-arach + 0.0217 1-acylglycerol-3P-cis-vac + 0.0023 1-acylglycerol-3P-dihomo-gamma + 0.0001 1-acylglycerol-3P-docosa + 0.0001 1-acylglycerol-3P-eico + 0.003 1-acylglycerol-3P-gamma-lin + 0.0001 1-acylglycerol-3P-heneico + 0.0001 1-acylglycerol-3P-heptade + 0.0001 1-acylglycerol-3P-hexacosa + 0.0001 1-acylglycerol-3P-hexecose + 0.0001 1-acylglycerol-3P-laur + 0.281 1-acylglycerol-3P-lin + 0.0119 1-acylglycerol-3P-linolen + 0.0024 1-acylglycerol-3P-myrist + 0.0001 1-acylglycerol-3P-nanode + 0.4226 1-acylglycerol-3P-ol + 0.12 1-acylglycerol-3P-palm + 0.0001 1-acylglycerol-3P-palmn + 0.0001 1-acylglycerol-3P-pentade + 0.0384 1-acylglycerol-3P-stea + 0.0001 1-acylglycerol-3P-tetraco + 0.0001 1-acylglycerol-3P-trico + 0.0001 1-acylglycerol-3P-tridec => 1-acylglycerol-3P-bile-PC pool  (cytosol)
   Evidence: PMID 3111757

37. acyl-CoA pool formation and breakdown
   acyl-CoA pool <=> 0.0004 (10Z)-heptadecenoyl-CoA + 0.0004 (11Z)-docosenoyl-CoA + 0.0004 (11Z)-eicosenoyl-CoA + 0.0004 (11Z,14Z)-eicosadienoyl-CoA + 0.0004 (11Z,14Z,17Z)-eicosatrienoyl-CoA + 0.0004 (13Z)-docosenoyl-CoA + 0.0004 (13Z)-eicosenoyl-CoA + 0.0004 (13Z)-octadecenoyl-CoA + 0.0004 (13Z,16Z)-docosadienoyl-CoA + 0.0004 (15Z)-tetracosenoyl-CoA + 0.0038 (4Z,7Z,10Z,13Z,16Z)-docosapentaenoyl-CoA + 0.0278 (4Z,7Z,10Z,13Z,16Z,19Z)-docosahexaenoyl-CoA + 0.0004 (5Z,8Z,11Z)-eicosatrienoyl-CoA + 0.0116 (5Z,8Z,11Z,14Z,17Z)-eicosapentaenoyl-CoA + 0.0004 (6Z,9Z)-octadecadienoyl-CoA + 0.0025 (6Z,9Z,12Z,15Z)-octadecatetraenoyl-CoA + 0.0004 (6Z,9Z,12Z,15Z,18Z)-tetracosapentaenoyl-CoA + 0.0004 (6Z,9Z,12Z,15Z,18Z,21Z)-tetracosahexaenoyl-CoA + 0.0004 (7Z)-octadecenoyl-CoA + 0.0004 (7Z)-tetradecenoyl-CoA + 0.0014 (7Z,10Z,13Z,16Z)-docosatetraenoyl-CoA + 0.0059 (7Z,10Z,13Z,16Z,19Z)-docosapentaenoyl-CoA + 0.0004 (8Z,11Z)-eicosadienoyl-CoA + 0.0115 (8Z,11Z,14Z,17Z)-eicosatetraenoyl-CoA + 0.0004 (9E)-octadecenoyl-CoA + 0.0004 (9E)-tetradecenoyl-CoA + 0.0004 (9Z,12Z,15Z,18Z)-tetracosatetraenoyl-CoA + 0.0004 (9Z,12Z,15Z,18Z,21Z)-tetracosapentaenoyl-CoA + 0.0004 10,13,16,19-docosatetraenoyl-CoA + 0.0004 10,13,16-docosatrienoyl-CoA + 0.0004 12,15,18,21-tetracosatetraenoyl-CoA + 0.0004 13,16,19-docosatrienoyl-CoA + 0.0004 5-tetradecenoyl-CoA + 0.0004 7-hexadecenoyl-CoA + 0.0004 9-eicosenoyl-CoA + 0.0004 9-heptadecenoyl-CoA + 0.1083 arachidonyl-CoA + 0.025 cis-vaccenoyl-CoA + 0.0215 dihomo-gamma-linolenoyl-CoA + 0.0004 docosanoyl-CoA + 0.0004 eicosanoyl-CoA + 0.0029 gamma-linolenoyl-CoA + 0.0004 heneicosanoyl-CoA + 0.0004 heptadecanoyl-CoA + 0.0004 hexacosanoyl-CoA + 0.0004 hexacosenoyl-CoA + 0.0004 lauroyl-CoA + 0.0084 linolenoyl-CoA + 0.1915 linoleoyl-CoA + 0.0133 myristoyl-CoA + 0.0004 nonadecanoyl-CoA + 0.1545 oleoyl-CoA + 0.0219 palmitoleoyl-CoA + 0.222 palmitoyl-CoA + 0.0004 pentadecanoyl-CoA + 0.1498 stearoyl-CoA + 0.0004 tetracosanoyl-CoA + 0.0004 tricosanoyl-CoA + 0.0004 tridecanoyl-CoA  (cytosol)

38. HMR_0545
   0.0001 (10Z)-heptadecenoyl-CoA + 0.0001 (11Z)-docosenoyl-CoA + 0.0001 (11Z)-eicosenoyl-CoA + 0.0001 (11Z,14Z)-eicosadienoyl-CoA + 0.0001 (11Z,14Z,17Z)-eicosatrienoyl-CoA + 0.0001 (13Z)-docosenoyl-CoA + 0.0001 (13Z)-eicosenoyl-CoA + 0.0001 (13Z)-octadecenoyl-CoA + 0.0001 (13Z,16Z)-docosadienoyl-CoA + 0.0001 (15Z)-tetracosenoyl-CoA + 0.0008 (4Z,7Z,10Z,13Z,16Z)-docosapentaenoyl-CoA + 0.0268 (4Z,7Z,10Z,13Z,16Z,19Z)-docosahexaenoyl-CoA + 0.0001 (5Z,8Z,11Z)-eicosatrienoyl-CoA + 0.0068 (5Z,8Z,11Z,14Z,17Z)-eicosapentaenoyl-CoA + 0.0001 (6Z,9Z)-octadecadienoyl-CoA + 0.0024 (6Z,9Z,12Z,15Z)-octadecatetraenoyl-CoA + 0.0001 (6Z,9Z,12Z,15Z,18Z)-tetracosapentaenoyl-CoA + 0.0001 (6Z,9Z,12Z,15Z,18Z,21Z)-tetracosahexaenoyl-CoA + 0.0001 (7Z)-octadecenoyl-CoA + 0.0001 (7Z)-tetradecenoyl-CoA + 0.0008 (7Z,10Z,13Z,16Z)-docosatetraenoyl-CoA + 0.0053 (7Z,10Z,13Z,16Z,19Z)-docosapentaenoyl-CoA + 0.0001 (8Z,11Z)-eicosadienoyl-CoA + 0.0001 (8Z,11Z,14Z,17Z)-eicosatetraenoyl-CoA + 0.0001 (9E)-octadecenoyl-CoA + 0.0001 (9E)-tetradecenoyl-CoA + 0.0001 (9Z,12Z,15Z,18Z)-tetracosatetraenoyl-CoA + 0.0001 (9Z,12Z,15Z,18Z,21Z)-tetracosapentaenoyl-CoA + 0.0001 10,13,16,19-docosatetraenoyl-CoA + 0.0001 10,13,16-docosatrienoyl-CoA + 0.0001 12,15,18,21-tetracosatetraenoyl-CoA + 0.0001 13,16,19-docosatrienoyl-CoA + 0.0001 5-tetradecenoyl-CoA + 0.0288 7-hexadecenoyl-CoA + 0.0001 9-eicosenoyl-CoA + 0.0001 9-heptadecenoyl-CoA + 0.0544 arachidonyl-CoA + 0.0241 cis-vaccenoyl-CoA + 0.0091 dihomo-gamma-linolenoyl-CoA + 0.0001 docosanoyl-CoA + 0.0001 eicosanoyl-CoA + 0.0048 gamma-linolenoyl-CoA + 0.0001 heneicosanoyl-CoA + 0.0001 heptadecanoyl-CoA + 0.0001 hexacosanoyl-CoA + 0.0001 hexacosenoyl-CoA + 0.0001 lauroyl-CoA + 0.0031 linolenoyl-CoA + 0.16 linoleoyl-CoA + 0.0174 myristoyl-CoA + 0.0001 nonadecanoyl-CoA + 0.2632 oleoyl-CoA + 0.0001 palmitoleoyl-CoA + 0.27 palmitoyl-CoA + 0.0001 pentadecanoyl-CoA + 0.118 stearoyl-CoA + 0.0001 tetracosanoyl-CoA + 0.0001 tricosanoyl-CoA + 0.0001 tridecanoyl-CoA => acyl-CoA-CL pool (liver tissue)  (cytosol)
   Evidence: PMID 1550861

39. HMR_0546
   0.0001 (10Z)-heptadecenoyl-CoA + 0.0001 (11Z)-docosenoyl-CoA + 0.0001 (11Z)-eicosenoyl-CoA + 0.0001 (11Z,14Z)-eicosadienoyl-CoA + 0.0001 (11Z,14Z,17Z)-eicosatrienoyl-CoA + 0.0001 (13Z)-docosenoyl-CoA + 0.0001 (13Z)-eicosenoyl-CoA + 0.0001 (13Z)-octadecenoyl-CoA + 0.0001 (13Z,16Z)-docosadienoyl-CoA + 0.0001 (15Z)-tetracosenoyl-CoA + 0.0016 (4Z,7Z,10Z,13Z,16Z)-docosapentaenoyl-CoA + 0.0081 (4Z,7Z,10Z,13Z,16Z,19Z)-docosahexaenoyl-CoA + 0.0001 (5Z,8Z,11Z)-eicosatrienoyl-CoA + 0.0003 (5Z,8Z,11Z,14Z,17Z)-eicosapentaenoyl-CoA + 0.0001 (6Z,9Z)-octadecadienoyl-CoA + 0.0025 (6Z,9Z,12Z,15Z)-octadecatetraenoyl-CoA + 0.0001 (6Z,9Z,12Z,15Z,18Z)-tetracosapentaenoyl-CoA + 0.0001 (6Z,9Z,12Z,15Z,18Z,21Z)-tetracosahexaenoyl-CoA + 0.0001 (7Z)-octadecenoyl-CoA + 0.0001 (7Z)-tetradecenoyl-CoA + 0.0032 (7Z,10Z,13Z,16Z)-docosatetraenoyl-CoA + 0.0018 (7Z,10Z,13Z,16Z,19Z)-docosapentaenoyl-CoA + 0.0001 (8Z,11Z)-eicosadienoyl-CoA + 0.0001 (8Z,11Z,14Z,17Z)-eicosatetraenoyl-CoA + 0.0001 (9E)-octadecenoyl-CoA + 0.0001 (9E)-tetradecenoyl-CoA + 0.0001 (9Z,12Z,15Z,18Z)-tetracosatetraenoyl-CoA + 0.0001 (9Z,12Z,15Z,18Z,21Z)-tetracosapentaenoyl-CoA + 0.0001 10,13,16,19-docosatetraenoyl-CoA + 0.0001 10,13,16-docosatrienoyl-CoA + 0.0001 12,15,18,21-tetracosatetraenoyl-CoA + 0.0001 13,16,19-docosatrienoyl-CoA + 0.0001 5-tetradecenoyl-CoA + 0.0229 7-hexadecenoyl-CoA + 0.0001 9-eicosenoyl-CoA + 0.0001 9-heptadecenoyl-CoA + 0.0521 arachidonyl-CoA + 0.0217 cis-vaccenoyl-CoA + 0.0023 dihomo-gamma-linolenoyl-CoA + 0.0001 docosanoyl-CoA + 0.0001 eicosanoyl-CoA + 0.003 gamma-linolenoyl-CoA + 0.0001 heneicosanoyl-CoA + 0.0001 heptadecanoyl-CoA + 0.0001 hexacosanoyl-CoA + 0.0001 hexacosenoyl-CoA + 0.0001 lauroyl-CoA + 0.0119 linolenoyl-CoA + 0.281 linoleoyl-CoA + 0.0024 myristoyl-CoA + 0.0001 nonadecanoyl-CoA + 0.4226 oleoyl-CoA + 0.0001 palmitoleoyl-CoA + 0.12 palmitoyl-CoA + 0.0001 pentadecanoyl-CoA + 0.0384 stearoyl-CoA + 0.0001 tetracosanoyl-CoA + 0.0001 tricosanoyl-CoA + 0.0001 tridecanoyl-CoA => acyl-CoA-LD-TG2 pool (liver tissue)  (cytosol)
   Evidence: PMID 16137923

40. HMR_0547
   0.0001 (10Z)-heptadecenoyl-CoA + 0.0001 (11Z)-docosenoyl-CoA + 0.0001 (11Z)-eicosenoyl-CoA + 0.0001 (11Z,14Z)-eicosadienoyl-CoA + 0.0001 (11Z,14Z,17Z)-eicosatrienoyl-CoA + 0.0001 (13Z)-docosenoyl-CoA + 0.0001 (13Z)-eicosenoyl-CoA + 0.0001 (13Z)-octadecenoyl-CoA + 0.0001 (13Z,16Z)-docosadienoyl-CoA + 0.0001 (15Z)-tetracosenoyl-CoA + 0.0011 (4Z,7Z,10Z,13Z,16Z)-docosapentaenoyl-CoA + 0.0221 (4Z,7Z,10Z,13Z,16Z,19Z)-docosahexaenoyl-CoA + 0.0001 (5Z,8Z,11Z)-eicosatrienoyl-CoA + 0.0035 (5Z,8Z,11Z,14Z,17Z)-eicosapentaenoyl-CoA + 0.0001 (6Z,9Z)-octadecadienoyl-CoA + 0.0026 (6Z,9Z,12Z,15Z)-octadecatetraenoyl-CoA + 0.0001 (6Z,9Z,12Z,15Z,18Z)-tetracosapentaenoyl-CoA + 0.0001 (6Z,9Z,12Z,15Z,18Z,21Z)-tetracosahexaenoyl-CoA + 0.0001 (7Z)-octadecenoyl-CoA + 0.0001 (7Z)-tetradecenoyl-CoA + 0.0022 (7Z,10Z,13Z,16Z)-docosatetraenoyl-CoA + 0.0038 (7Z,10Z,13Z,16Z,19Z)-docosapentaenoyl-CoA + 0.0001 (8Z,11Z)-eicosadienoyl-CoA + 0.0001 (8Z,11Z,14Z,17Z)-eicosatetraenoyl-CoA + 0.0001 (9E)-octadecenoyl-CoA + 0.0001 (9E)-tetradecenoyl-CoA + 0.0001 (9Z,12Z,15Z,18Z)-tetracosatetraenoyl-CoA + 0.0001 (9Z,12Z,15Z,18Z,21Z)-tetracosapentaenoyl-CoA + 0.0001 10,13,16,19-docosatetraenoyl-CoA + 0.0001 10,13,16-docosatrienoyl-CoA + 0.0001 12,15,18,21-tetracosatetraenoyl-CoA + 0.0001 13,16,19-docosatrienoyl-CoA + 0.0001 5-tetradecenoyl-CoA + 0.014 7-hexadecenoyl-CoA + 0.0001 9-eicosenoyl-CoA + 0.0001 9-heptadecenoyl-CoA + 0.0264 arachidonyl-CoA + 0.0194 cis-vaccenoyl-CoA + 0.0141 dihomo-gamma-linolenoyl-CoA + 0.0001 docosanoyl-CoA + 0.0001 eicosanoyl-CoA + 0.0081 gamma-linolenoyl-CoA + 0.0001 heneicosanoyl-CoA + 0.0001 heptadecanoyl-CoA + 0.0001 hexacosanoyl-CoA + 0.0001 hexacosenoyl-CoA + 0.0001 lauroyl-CoA + 0.0023 linolenoyl-CoA + 0.278 linoleoyl-CoA + 0.003 myristoyl-CoA + 0.0001 nonadecanoyl-CoA + 0.4519 oleoyl-CoA + 0.0001 palmitoleoyl-CoA + 0.0849 palmitoyl-CoA + 0.0001 pentadecanoyl-CoA + 0.0584 stearoyl-CoA + 0.0001 tetracosanoyl-CoA + 0.0001 tricosanoyl-CoA + 0.0001 tridecanoyl-CoA => acyl-CoA-LD-TG3 pool (liver tissue)  (cytosol)
   Evidence: PMID 16137924

41. HMR_0548
   0.0005 (10Z)-heptadecenoyl-CoA + 0.0005 (11Z)-docosenoyl-CoA + 0.0005 (11Z)-eicosenoyl-CoA + 0.0005 (11Z,14Z)-eicosadienoyl-CoA + 0.0005 (11Z,14Z,17Z)-eicosatrienoyl-CoA + 0.0005 (13Z)-docosenoyl-CoA + 0.0005 (13Z)-eicosenoyl-CoA + 0.0005 (13Z)-octadecenoyl-CoA + 0.0005 (13Z,16Z)-docosadienoyl-CoA + 0.0005 (15Z)-tetracosenoyl-CoA + 0.0039 (4Z,7Z,10Z,13Z,16Z)-docosapentaenoyl-CoA + 0.0252 (4Z,7Z,10Z,13Z,16Z,19Z)-docosahexaenoyl-CoA + 0.0005 (5Z,8Z,11Z)-eicosatrienoyl-CoA + 0.0109 (5Z,8Z,11Z,14Z,17Z)-eicosapentaenoyl-CoA + 0.0005 (6Z,9Z)-octadecadienoyl-CoA + 0.0026 (6Z,9Z,12Z,15Z)-octadecatetraenoyl-CoA + 0.0005 (6Z,9Z,12Z,15Z,18Z)-tetracosapentaenoyl-CoA + 0.0005 (6Z,9Z,12Z,15Z,18Z,21Z)-tetracosahexaenoyl-CoA + 0.0005 (7Z)-octadecenoyl-CoA + 0.0005 (7Z)-tetradecenoyl-CoA + 0.0011 (7Z,10Z,13Z,16Z)-docosatetraenoyl-CoA + 0.0056 (7Z,10Z,13Z,16Z,19Z)-docosapentaenoyl-CoA + 0.0005 (8Z,11Z)-eicosadienoyl-CoA + 0.0178 (8Z,11Z,14Z,17Z)-eicosatetraenoyl-CoA + 0.0005 (9E)-octadecenoyl-CoA + 0.0005 (9E)-tetradecenoyl-CoA + 0.0005 (9Z,12Z,15Z,18Z)-tetracosatetraenoyl-CoA + 0.0005 (9Z,12Z,15Z,18Z,21Z)-tetracosapentaenoyl-CoA + 0.0005 10,13,16,19-docosatetraenoyl-CoA + 0.0005 10,13,16-docosatrienoyl-CoA + 0.0005 12,15,18,21-tetracosatetraenoyl-CoA + 0.0005 13,16,19-docosatrienoyl-CoA + 0.0005 5-tetradecenoyl-CoA + 0.0105 7-hexadecenoyl-CoA + 0.0005 9-eicosenoyl-CoA + 0.0005 9-heptadecenoyl-CoA + 0.0709 arachidonyl-CoA + 0.0271 cis-vaccenoyl-CoA + 0.0228 dihomo-gamma-linolenoyl-CoA + 0.0005 docosanoyl-CoA + 0.0005 eicosanoyl-CoA + 0.0036 gamma-linolenoyl-CoA + 0.0005 heneicosanoyl-CoA + 0.0005 heptadecanoyl-CoA + 0.0005 hexacosanoyl-CoA + 0.0005 hexacosenoyl-CoA + 0.0005 lauroyl-CoA + 0.0047 linolenoyl-CoA + 0.2479 linoleoyl-CoA + 0.0054 myristoyl-CoA + 0.0005 nonadecanoyl-CoA + 0.1143 oleoyl-CoA + 0.0005 palmitoleoyl-CoA + 0.2781 palmitoyl-CoA + 0.0005 pentadecanoyl-CoA + 0.1271 stearoyl-CoA + 0.0005 tetracosanoyl-CoA + 0.0005 tricosanoyl-CoA + 0.0005 tridecanoyl-CoA => acyl-CoA-LD-PC pool (liver tissue)  (cytosol)
   Evidence: PMID 16137925

42. HMR_0549
   0.0005 (10Z)-heptadecenoyl-CoA + 0.0005 (11Z)-docosenoyl-CoA + 0.0005 (11Z)-eicosenoyl-CoA + 0.0005 (11Z,14Z)-eicosadienoyl-CoA + 0.0005 (11Z,14Z,17Z)-eicosatrienoyl-CoA + 0.0005 (13Z)-docosenoyl-CoA + 0.0005 (13Z)-eicosenoyl-CoA + 0.0005 (13Z)-octadecenoyl-CoA + 0.0005 (13Z,16Z)-docosadienoyl-CoA + 0.0005 (15Z)-tetracosenoyl-CoA + 0.0052 (4Z,7Z,10Z,13Z,16Z)-docosapentaenoyl-CoA + 0.0459 (4Z,7Z,10Z,13Z,16Z,19Z)-docosahexaenoyl-CoA + 0.0005 (5Z,8Z,11Z)-eicosatrienoyl-CoA + 0.0221 (5Z,8Z,11Z,14Z,17Z)-eicosapentaenoyl-CoA + 0.0005 (6Z,9Z)-octadecadienoyl-CoA + 0.0025 (6Z,9Z,12Z,15Z)-octadecatetraenoyl-CoA + 0.0005 (6Z,9Z,12Z,15Z,18Z)-tetracosapentaenoyl-CoA + 0.0005 (6Z,9Z,12Z,15Z,18Z,21Z)-tetracosahexaenoyl-CoA + 0.0005 (7Z)-octadecenoyl-CoA + 0.0005 (7Z)-tetradecenoyl-CoA + 0.0007 (7Z,10Z,13Z,16Z)-docosatetraenoyl-CoA + 0.0067 (7Z,10Z,13Z,16Z,19Z)-docosapentaenoyl-CoA + 0.0005 (8Z,11Z)-eicosadienoyl-CoA + 0.0163 (8Z,11Z,14Z,17Z)-eicosatetraenoyl-CoA + 0.0005 (9E)-octadecenoyl-CoA + 0.0005 (9E)-tetradecenoyl-CoA + 0.0005 (9Z,12Z,15Z,18Z)-tetracosatetraenoyl-CoA + 0.0005 (9Z,12Z,15Z,18Z,21Z)-tetracosapentaenoyl-CoA + 0.0005 10,13,16,19-docosatetraenoyl-CoA + 0.0005 10,13,16-docosatrienoyl-CoA + 0.0005 12,15,18,21-tetracosatetraenoyl-CoA + 0.0005 13,16,19-docosatrienoyl-CoA + 0.0005 5-tetradecenoyl-CoA + 0.0327 7-hexadecenoyl-CoA + 0.0005 9-eicosenoyl-CoA + 0.0005 9-heptadecenoyl-CoA + 0.2125 arachidonyl-CoA + 0.0285 cis-vaccenoyl-CoA + 0.0411 dihomo-gamma-linolenoyl-CoA + 0.0005 docosanoyl-CoA + 0.0005 eicosanoyl-CoA + 0.0011 gamma-linolenoyl-CoA + 0.0005 heneicosanoyl-CoA + 0.0005 heptadecanoyl-CoA + 0.0005 hexacosanoyl-CoA + 0.0005 hexacosenoyl-CoA + 0.0005 lauroyl-CoA + 0.0166 linolenoyl-CoA + 0.1312 linoleoyl-CoA + 0.0319 myristoyl-CoA + 0.0005 nonadecanoyl-CoA + 0.0619 oleoyl-CoA + 0.0005 palmitoleoyl-CoA + 0.1243 palmitoyl-CoA + 0.0005 pentadecanoyl-CoA + 0.1983 stearoyl-CoA + 0.0005 tetracosanoyl-CoA + 0.0005 tricosanoyl-CoA + 0.0005 tridecanoyl-CoA => acyl-CoA-LD-PE pool (liver tissue)  (cytosol)
   Evidence: PMID 16137926

43. HMR_0550
   0.0005 (10Z)-heptadecenoyl-CoA + 0.0005 (11Z)-docosenoyl-CoA + 0.0005 (11Z)-eicosenoyl-CoA + 0.0005 (11Z,14Z)-eicosadienoyl-CoA + 0.0005 (11Z,14Z,17Z)-eicosatrienoyl-CoA + 0.0005 (13Z)-docosenoyl-CoA + 0.0005 (13Z)-eicosenoyl-CoA + 0.0005 (13Z)-octadecenoyl-CoA + 0.0005 (13Z,16Z)-docosadienoyl-CoA + 0.0005 (15Z)-tetracosenoyl-CoA + 0.0055 (4Z,7Z,10Z,13Z,16Z)-docosapentaenoyl-CoA + 0.0931 (4Z,7Z,10Z,13Z,16Z,19Z)-docosahexaenoyl-CoA + 0.0005 (5Z,8Z,11Z)-eicosatrienoyl-CoA + 0.0286 (5Z,8Z,11Z,14Z,17Z)-eicosapentaenoyl-CoA + 0.0005 (6Z,9Z)-octadecadienoyl-CoA + 0.0025 (6Z,9Z,12Z,15Z)-octadecatetraenoyl-CoA + 0.0005 (6Z,9Z,12Z,15Z,18Z)-tetracosapentaenoyl-CoA + 0.0005 (6Z,9Z,12Z,15Z,18Z,21Z)-tetracosahexaenoyl-CoA + 0.0005 (7Z)-octadecenoyl-CoA + 0.0005 (7Z)-tetradecenoyl-CoA + 0.0043 (7Z,10Z,13Z,16Z)-docosatetraenoyl-CoA + 0.0329 (7Z,10Z,13Z,16Z,19Z)-docosapentaenoyl-CoA + 0.0005 (8Z,11Z)-eicosadienoyl-CoA + 0.0174 (8Z,11Z,14Z,17Z)-eicosatetraenoyl-CoA + 0.0005 (9E)-octadecenoyl-CoA + 0.0005 (9E)-tetradecenoyl-CoA + 0.0005 (9Z,12Z,15Z,18Z)-tetracosatetraenoyl-CoA + 0.0005 (9Z,12Z,15Z,18Z,21Z)-tetracosapentaenoyl-CoA + 0.0005 10,13,16,19-docosatetraenoyl-CoA + 0.0005 10,13,16-docosatrienoyl-CoA + 0.0005 12,15,18,21-tetracosatetraenoyl-CoA + 0.0005 13,16,19-docosatrienoyl-CoA + 0.0005 5-tetradecenoyl-CoA + 0.0058 7-hexadecenoyl-CoA + 0.0005 9-eicosenoyl-CoA + 0.0005 9-heptadecenoyl-CoA + 0.2005 arachidonyl-CoA + 0.0131 cis-vaccenoyl-CoA + 0.0089 dihomo-gamma-linolenoyl-CoA + 0.0005 docosanoyl-CoA + 0.0005 eicosanoyl-CoA + 0.0011 gamma-linolenoyl-CoA + 0.0005 heneicosanoyl-CoA + 0.0005 heptadecanoyl-CoA + 0.0005 hexacosanoyl-CoA + 0.0005 hexacosenoyl-CoA + 0.0005 lauroyl-CoA + 0.0035 linolenoyl-CoA + 0.0177 linoleoyl-CoA + 0.0055 myristoyl-CoA + 0.0005 nonadecanoyl-CoA + 0.0323 oleoyl-CoA + 0.0005 palmitoleoyl-CoA + 0.0337 palmitoyl-CoA + 0.0005 pentadecanoyl-CoA + 0.4731 stearoyl-CoA + 0.0005 tetracosanoyl-CoA + 0.0005 tricosanoyl-CoA + 0.0005 tridecanoyl-CoA => acyl-CoA-LD-PS pool (liver tissue)  (cytosol)
   Evidence: PMID 16137927

44. HMR_0551
   0.0005 (10Z)-heptadecenoyl-CoA + 0.0005 (11Z)-docosenoyl-CoA + 0.0005 (11Z)-eicosenoyl-CoA + 0.0005 (11Z,14Z)-eicosadienoyl-CoA + 0.0005 (11Z,14Z,17Z)-eicosatrienoyl-CoA + 0.0005 (13Z)-docosenoyl-CoA + 0.0005 (13Z)-eicosenoyl-CoA + 0.0005 (13Z)-octadecenoyl-CoA + 0.0005 (13Z,16Z)-docosadienoyl-CoA + 0.0005 (15Z)-tetracosenoyl-CoA + 0.0124 (4Z,7Z,10Z,13Z,16Z)-docosapentaenoyl-CoA + 0.0269 (4Z,7Z,10Z,13Z,16Z,19Z)-docosahexaenoyl-CoA + 0.0005 (5Z,8Z,11Z)-eicosatrienoyl-CoA + 0.0043 (5Z,8Z,11Z,14Z,17Z)-eicosapentaenoyl-CoA + 0.0005 (6Z,9Z)-octadecadienoyl-CoA + 0.0027 (6Z,9Z,12Z,15Z)-octadecatetraenoyl-CoA + 0.0005 (6Z,9Z,12Z,15Z,18Z)-tetracosapentaenoyl-CoA + 0.0005 (6Z,9Z,12Z,15Z,18Z,21Z)-tetracosahexaenoyl-CoA + 0.0005 (7Z)-octadecenoyl-CoA + 0.0005 (7Z)-tetradecenoyl-CoA + 0.0031 (7Z,10Z,13Z,16Z)-docosatetraenoyl-CoA + 0.0101 (7Z,10Z,13Z,16Z,19Z)-docosapentaenoyl-CoA + 0.0005 (8Z,11Z)-eicosadienoyl-CoA + 0.0179 (8Z,11Z,14Z,17Z)-eicosatetraenoyl-CoA + 0.0005 (9E)-octadecenoyl-CoA + 0.0005 (9E)-tetradecenoyl-CoA + 0.0005 (9Z,12Z,15Z,18Z)-tetracosatetraenoyl-CoA + 0.0005 (9Z,12Z,15Z,18Z,21Z)-tetracosapentaenoyl-CoA + 0.0005 10,13,16,19-docosatetraenoyl-CoA + 0.0005 10,13,16-docosatrienoyl-CoA + 0.0005 12,15,18,21-tetracosatetraenoyl-CoA + 0.0005 13,16,19-docosatrienoyl-CoA + 0.0005 5-tetradecenoyl-CoA + 0.0053 7-hexadecenoyl-CoA + 0.0005 9-eicosenoyl-CoA + 0.0005 9-heptadecenoyl-CoA + 0.2118 arachidonyl-CoA + 0.0266 cis-vaccenoyl-CoA + 0.0228 dihomo-gamma-linolenoyl-CoA + 0.0005 docosanoyl-CoA + 0.0005 eicosanoyl-CoA + 0.0012 gamma-linolenoyl-CoA + 0.0005 heneicosanoyl-CoA + 0.0005 heptadecanoyl-CoA + 0.0005 hexacosanoyl-CoA + 0.0005 hexacosenoyl-CoA + 0.0005 lauroyl-CoA + 0.0019 linolenoyl-CoA + 0.0678 linoleoyl-CoA + 0.0056 myristoyl-CoA + 0.0005 nonadecanoyl-CoA + 0.136 oleoyl-CoA + 0.0005 palmitoleoyl-CoA + 0.0678 palmitoyl-CoA + 0.0005 pentadecanoyl-CoA + 0.3553 stearoyl-CoA + 0.0005 tetracosanoyl-CoA + 0.0005 tricosanoyl-CoA + 0.0005 tridecanoyl-CoA => acyl-CoA-LD-PI pool (liver tissue)  (cytosol)
   Evidence: PMID 16137928

45. HMR_0552
   0.002 (10Z)-heptadecenoyl-CoA + 0.002 (11Z)-docosenoyl-CoA + 0.002 (11Z)-eicosenoyl-CoA + 0.002 (11Z,14Z)-eicosadienoyl-CoA + 0.002 (11Z,14Z,17Z)-eicosatrienoyl-CoA + 0.002 (13Z)-docosenoyl-CoA + 0.002 (13Z)-eicosenoyl-CoA + 0.002 (13Z)-octadecenoyl-CoA + 0.002 (13Z,16Z)-docosadienoyl-CoA + 0.002 (15Z)-tetracosenoyl-CoA + 0.002 (4Z,7Z,10Z,13Z,16Z)-docosapentaenoyl-CoA + 0.003 (4Z,7Z,10Z,13Z,16Z,19Z)-docosahexaenoyl-CoA + 0.002 (5Z,8Z,11Z)-eicosatrienoyl-CoA + 0.0068 (5Z,8Z,11Z,14Z,17Z)-eicosapentaenoyl-CoA + 0.002 (6Z,9Z)-octadecadienoyl-CoA + 0.002 (6Z,9Z,12Z,15Z)-octadecatetraenoyl-CoA + 0.002 (6Z,9Z,12Z,15Z,18Z)-tetracosapentaenoyl-CoA + 0.002 (6Z,9Z,12Z,15Z,18Z,21Z)-tetracosahexaenoyl-CoA + 0.002 (7Z)-octadecenoyl-CoA + 0.002 (7Z)-tetradecenoyl-CoA + 0.002 (7Z,10Z,13Z,16Z)-docosatetraenoyl-CoA + 0.002 (7Z,10Z,13Z,16Z,19Z)-docosapentaenoyl-CoA + 0.002 (8Z,11Z)-eicosadienoyl-CoA + 0.002 (8Z,11Z,14Z,17Z)-eicosatetraenoyl-CoA + 0.002 (9E)-octadecenoyl-CoA + 0.002 (9E)-tetradecenoyl-CoA + 0.002 (9Z,12Z,15Z,18Z)-tetracosatetraenoyl-CoA + 0.002 (9Z,12Z,15Z,18Z,21Z)-tetracosapentaenoyl-CoA + 0.002 10,13,16,19-docosatetraenoyl-CoA + 0.002 10,13,16-docosatrienoyl-CoA + 0.002 12,15,18,21-tetracosatetraenoyl-CoA + 0.002 13,16,19-docosatrienoyl-CoA + 0.002 5-tetradecenoyl-CoA + 0.0358 7-hexadecenoyl-CoA + 0.002 9-eicosenoyl-CoA + 0.002 9-heptadecenoyl-CoA + 0.0136 arachidonyl-CoA + 0.0453 cis-vaccenoyl-CoA + 0.002 dihomo-gamma-linolenoyl-CoA + 0.002 docosanoyl-CoA + 0.002 eicosanoyl-CoA + 0.002 gamma-linolenoyl-CoA + 0.002 heneicosanoyl-CoA + 0.002 heptadecanoyl-CoA + 0.002 hexacosanoyl-CoA + 0.002 hexacosenoyl-CoA + 0.002 lauroyl-CoA + 0.0075 linolenoyl-CoA + 0.025 linoleoyl-CoA + 0.011 myristoyl-CoA + 0.002 nonadecanoyl-CoA + 0.061 oleoyl-CoA + 0.002 palmitoleoyl-CoA + 0.557 palmitoyl-CoA + 0.002 pentadecanoyl-CoA + 0.138 stearoyl-CoA + 0.002 tetracosanoyl-CoA + 0.002 tricosanoyl-CoA + 0.002 tridecanoyl-CoA => acyl-CoA-LD-SM pool (liver tissue)  (cytosol)
   Evidence: PMID 16137929

46. HMR_0553
   0.0001 (10Z)-heptadecenoyl-CoA + 0.0001 (11Z)-docosenoyl-CoA + 0.0001 (11Z)-eicosenoyl-CoA + 0.0001 (11Z,14Z)-eicosadienoyl-CoA + 0.0001 (11Z,14Z,17Z)-eicosatrienoyl-CoA + 0.0001 (13Z)-docosenoyl-CoA + 0.0001 (13Z)-eicosenoyl-CoA + 0.0001 (13Z)-octadecenoyl-CoA + 0.0001 (13Z,16Z)-docosadienoyl-CoA + 0.0001 (15Z)-tetracosenoyl-CoA + 0.0016 (4Z,7Z,10Z,13Z,16Z)-docosapentaenoyl-CoA + 0.0081 (4Z,7Z,10Z,13Z,16Z,19Z)-docosahexaenoyl-CoA + 0.0001 (5Z,8Z,11Z)-eicosatrienoyl-CoA + 0.0003 (5Z,8Z,11Z,14Z,17Z)-eicosapentaenoyl-CoA + 0.0001 (6Z,9Z)-octadecadienoyl-CoA + 0.0025 (6Z,9Z,12Z,15Z)-octadecatetraenoyl-CoA + 0.0001 (6Z,9Z,12Z,15Z,18Z)-tetracosapentaenoyl-CoA + 0.0001 (6Z,9Z,12Z,15Z,18Z,21Z)-tetracosahexaenoyl-CoA + 0.0001 (7Z)-octadecenoyl-CoA + 0.0001 (7Z)-tetradecenoyl-CoA + 0.0032 (7Z,10Z,13Z,16Z)-docosatetraenoyl-CoA + 0.0018 (7Z,10Z,13Z,16Z,19Z)-docosapentaenoyl-CoA + 0.0001 (8Z,11Z)-eicosadienoyl-CoA + 0.0001 (8Z,11Z,14Z,17Z)-eicosatetraenoyl-CoA + 0.0001 (9E)-octadecenoyl-CoA + 0.0001 (9E)-tetradecenoyl-CoA + 0.0001 (9Z,12Z,15Z,18Z)-tetracosatetraenoyl-CoA + 0.0001 (9Z,12Z,15Z,18Z,21Z)-tetracosapentaenoyl-CoA + 0.0001 10,13,16,19-docosatetraenoyl-CoA + 0.0001 10,13,16-docosatrienoyl-CoA + 0.0001 12,15,18,21-tetracosatetraenoyl-CoA + 0.0001 13,16,19-docosatrienoyl-CoA + 0.0001 5-tetradecenoyl-CoA + 0.0229 7-hexadecenoyl-CoA + 0.0001 9-eicosenoyl-CoA + 0.0001 9-heptadecenoyl-CoA + 0.0521 arachidonyl-CoA + 0.0217 cis-vaccenoyl-CoA + 0.0023 dihomo-gamma-linolenoyl-CoA + 0.0001 docosanoyl-CoA + 0.0001 eicosanoyl-CoA + 0.003 gamma-linolenoyl-CoA + 0.0001 heneicosanoyl-CoA + 0.0001 heptadecanoyl-CoA + 0.0001 hexacosanoyl-CoA + 0.0001 hexacosenoyl-CoA + 0.0001 lauroyl-CoA + 0.0119 linolenoyl-CoA + 0.281 linoleoyl-CoA + 0.0024 myristoyl-CoA + 0.0001 nonadecanoyl-CoA + 0.4226 oleoyl-CoA + 0.0001 palmitoleoyl-CoA + 0.12 palmitoyl-CoA + 0.0001 pentadecanoyl-CoA + 0.0384 stearoyl-CoA + 0.0001 tetracosanoyl-CoA + 0.0001 tricosanoyl-CoA + 0.0001 tridecanoyl-CoA => acyl-CoA-bile-PC pool  (cytosol)
   Evidence: PMID 3111757

47. cholesterol-ester pool formation and breakdown
   cholesterol-ester pool <=> 0.0004 cholesterol-ester-10,13,16,19-docosa + 0.0004 cholesterol-ester-10,13,16-docosa + 0.0004 cholesterol-ester-10-hepta + 0.0004 cholesterol-ester-11,14,17-eico + 0.0004 cholesterol-ester-11,14-eicosa + 0.0004 cholesterol-ester-11-docose + 0.0004 cholesterol-ester-11-eico + 0.0004 cholesterol-ester-12,15,18,21-tetracosa + 0.0004 cholesterol-ester-13,16,19-doco + 0.0004 cholesterol-ester-13,16-docosa + 0.0004 cholesterol-ester-13-docose + 0.0004 cholesterol-ester-13-eicose + 0.0004 cholesterol-ester-13-octade + 0.0004 cholesterol-ester-15-tetra + 0.0278 cholesterol-ester-4,7,10,13,16,19-doco + 0.0038 cholesterol-ester-4,7,10,13,16-docosa + 0.0116 cholesterol-ester-5,8,11,14,17-eico + 0.0004 cholesterol-ester-5,8,11-eico + 0.0004 cholesterol-ester-5-tetra + 0.0004 cholesterol-ester-6,9,12,15,18,21-tetra + 0.0004 cholesterol-ester-6,9,12,15,18-tetraco + 0.0025 cholesterol-ester-6,9,12,15-octa + 0.0004 cholesterol-ester-6,9-octa + 0.0059 cholesterol-ester-7,10,13,16,19-docosa + 0.0014 cholesterol-ester-7,10,13,16-docosa + 0.0004 cholesterol-ester-7-hexa + 0.0004 cholesterol-ester-7-octade + 0.0004 cholesterol-ester-7-tetrade + 0.0115 cholesterol-ester-8,11,14,17-eico + 0.0004 cholesterol-ester-8,11-eico + 0.0004 cholesterol-ester-9,12,15,18,21-tetra + 0.0004 cholesterol-ester-9,12,15,18-tetraco + 0.0004 cholesterol-ester-9-eicose + 0.0004 cholesterol-ester-9-heptade + 0.0004 cholesterol-ester-9-octa + 0.0004 cholesterol-ester-9-tetrade + 0.1083 cholesterol-ester-arach + 0.025 cholesterol-ester-cis-vac + 0.0215 cholesterol-ester-dihomo-gamma + 0.0004 cholesterol-ester-docosa + 0.0004 cholesterol-ester-eico + 0.0029 cholesterol-ester-gamma-lin + 0.0004 cholesterol-ester-heneico + 0.0004 cholesterol-ester-hepta + 0.0004 cholesterol-ester-hexacosa + 0.0004 cholesterol-ester-hexecose + 0.0004 cholesterol-ester-laur + 0.1915 cholesterol-ester-lin + 0.0084 cholesterol-ester-linolen + 0.0133 cholesterol-ester-myrist + 0.0004 cholesterol-ester-nanode + 0.1545 cholesterol-ester-ol + 0.222 cholesterol-ester-palm + 0.0219 cholesterol-ester-palmn + 0.0004 cholesterol-ester-penta + 0.1498 cholesterol-ester-stea + 0.0004 cholesterol-ester-tetraco + 0.0004 cholesterol-ester-trico + 0.0004 cholesterol-ester-tridec  (endoplasmic reticulum)

48. HMR_0031
   0.19 1,2-diacylglycerol-LD-TAG pool + 0.0014 1-acyl-PE pool + 0.0024 1-radyl-2-acyl-sn-glycero-3-phosphocholine + 0.0006 2-lysolecithin pool + 0.005 cholesterol + 0.34 cholesterol-ester pool + 0.0008 O-1-alk-1-enyl-2-acyl-sn-glycero-3-phosphoethanolamine + 0.0092 PC-LD pool + 0.0034 PE-LD pool + 0.0016 PI pool + 0.0002 PS-LD pool + 0.0004 SM pool + 0.44 TAG-LD pool + 0.005 fatty acid pool => lipid droplet  (cytosol)
   Genes: FITM1 or PLIN1 or CIDEA or ENSPPYG00000009409 or PLIN3 or FITM2 or PLIN2

49. HMR_0032
   lipid droplet => 0.19 1,2-diacylglycerol-LD-TAG pool + 0.0014 1-acyl-PE pool + 0.0024 1-radyl-2-acyl-sn-glycero-3-phosphocholine + 0.0006 2-lysolecithin pool + 0.005 cholesterol + 0.34 cholesterol-ester pool + 0.0008 O-1-alk-1-enyl-2-acyl-sn-glycero-3-phosphoethanolamine + 0.0092 PC-LD pool + 0.0034 PE-LD pool + 0.0016 PI pool + 0.0002 PS-LD pool + 0.0004 SM pool + 0.44 TAG-LD pool + 0.005 fatty acid pool  (cytosol)
   Genes: PRKACB or PPP1CA or PPP1CC or PRKACA or ENSPPYG00000012529 or FABP4 or PRKACG